Organism: Candidatus Westeberhardia cardiocondylae. Proteins placed by automatic annotation (unreviewed entries).

Member: glucose-6-phosphate isomerase (EC 5.3.1.9). Genes: pgi (WEOB_133, A0A0H5BWJ2)
  alpha-D-glucose 6-phosphate = beta-D-fructose 6-phosphate [RHEA:11816]
Member: triose-phosphate isomerase (EC 5.3.1.1). Genes: tpiA (WEOB_170, A0A0H5BWS3)
  D-glyceraldehyde 3-phosphate = dihydroxyacetone phosphate [RHEA:18585]

Pathway: gluconeogenesis (carbohydrate biosynthesis) in Candidatus Westeberhardia cardiocondylae.
